# Protein biosynthesis > ribosome biogenesis > large ribosomal subunit (LSU) > LSU processome > pre-60S ribosomal subunit nuclear assembly > PES-BOP1-WDR12 (PeBoW) complex > component WDR12

Organism: Selaginella moellendorffii
Source: MapMan bin assignment (PLAZA 5.0)

Genes assigned to this bin (1):
- SMO172G0157

Identifier: 17.1.2.2.1.10.3
Parent bin: Protein biosynthesis > ribosome biogenesis > large ribosomal subunit (LSU) > LSU processome > pre-60S ribosomal subunit nuclear assembly > PES-BOP1-WDR12 (PeBoW) complex
